adenosine ribonucleotides de novo biosynthesis

Organism: Beta vulgaris subsp. vulgaris
Source: SugarbeetCyc enzyme list, placed on PMN pathways by enzyme name (computationally predicted pathway/genome database)

Reactions in order:
1. L-aspartate + IMP + GTP => adenylosuccinate + phosphate + GDP + 2 H+ (EC 6.3.4.4; ADENYLOSUCCINATE-SYNTHASE-RXN)
   enzyme: adenylosuccinate synthetase, encoded by BV3_061240_UUHI, BV_040650_PNPX
2. adenylosuccinate => AMP + fumarate (EC 4.3.2.2; AMPSYN-RXN)
   enzyme: adenylosuccinate lyase, encoded by BV7_178720_WQCX
3. ATP + AMP <=> 2 ADP (EC 2.7.4.3; ADENYL-KIN-RXN)
   enzyme: adenylate kinase, encoded by BV8_192630_ANYR, BV1_001680_JTZA, BV1_015010_JFMX, BV_005300_WJKN, BV5_100970_PWPP, BV2_045910_KEJM, BV2_047080_ROJI, BV5_110510_RGEG, BV6_144330_TAOZ

Genes (12): BV3_061240_UUHI, BV_040650_PNPX, BV7_178720_WQCX, BV8_192630_ANYR, BV1_001680_JTZA, BV1_015010_JFMX, BV_005300_WJKN, BV5_100970_PWPP, BV2_045910_KEJM, BV2_047080_ROJI, BV5_110510_RGEG, BV6_144330_TAOZ

Identifier: PWY-7219
Pathway class: Purine Riboucleotide De Novo Biosynthesis
Part of: superpathway of purine nucleotides de novo biosynthesis I; superpathway of adenosine nucleotides de novo biosynthesis I
Linked pathways: IMP -> Inosine-5'-phosphate Biosynthesis; L-aspartate -> L-aspartate biosynthesis; ADP -> ATP biosynthesis -> adenosine deoxyribonucleotides de novo biosynthesis I
Evidence in the reference record: experimental

Summary (from the reference record of this pathway):
The first purine nucleotide that is synthesized de novo is IMP (IMP). IMP is converted to adenylo-succinate by the enzyme adenylosuccinate synthetase, and the later is converted to the first adenosine nucleotide, AMP (AMP), by the action of adenylosuccinate lyase. AMP is phosphorylated to ADP and subsequently to ATP. The first reaction is catalyzed by adenylate kinase. Reactions that convert ADP to ATP are numerous and found in multiple pathways, including fueling pathways such as anaerobic respiration, TCA-cycle based aerobic respiration, fermentation, and glycolysis. However, a major source for this conversion is the ATP synthase complex, which is membrane bound and utilizes the proton gradient across membranes to phosphorylate ADP. This is the reaction depicted in this pathway. ADP can also be converted to the deoxy form. In bacterial systems genetic studies indicate that the majority of de novo purine biosynthetic genes are unlinked but may act as a single unit of regulation controlled by the `purR' repressor protein [PMID 2404765].
